RNA processing > RNA 3'-end processing > snRNA maturation > DSP snRNA processing complex > component DSP4
Eucalyptus grandis, MapMan bin assignment (PLAZA 5.0)

Identifier: 16.3.2.1.4
Parent bin: RNA processing > RNA 3'-end processing > snRNA maturation > DSP snRNA processing complex

Genes assigned to this bin (2):
- Eucgr.H05132
- Eucgr.H05138
